A KEGG organism pathway
Organism: Planococcus faecalis (Prokaryotes > Bacteria > Bacilli > Planococcus)
Projected from a reference pathway through KEGG orthologs, so not all of it need apply to this organism.

[Reactions]
* Catechol => 2-Hydroxymuconate semialdehyde. Catechol + Oxygen <=> 2-Hydroxymuconate semialdehyde (R00816, EC 1.13.11.2). Catalysed by catechol 2,3-dioxygenase: AJGP001_02075.
* 2-Hydroxymuconate <=> gamma-Oxalocrotonate (R03966, EC 5.3.2.6). Catalysed by 4-oxalocrotonate tautomerase: AJGP001_14175.
* 3-Oxoadipyl-CoA => Succinyl-CoA + Acetyl-CoA. Succinyl-CoA + Acetyl-CoA <=> CoA + 3-Oxoadipyl-CoA (R00829, EC 2.3.1.16). Catalysed by acetyl-CoA acyltransferase: AJGP001_02365, AJGP001_05700.
* 2-Carboxy-2,5-dihydro-5-oxofuran-2-acetate <=> 2-Oxo-2,3-dihydrofuran-5-acetate. 2-Carboxy-2,5-dihydro-5-oxofuran-2-acetate <=> 2-Oxo-2,3-dihydrofuran-5-acetate + CO2 (R03470, EC 4.1.1.44). Catalysed by 4-carboxymuconolactone decarboxylase: AJGP001_14990.
* 3-Hydroxypimeloyl-CoA => 3-Oxopimeloyl-CoA. 3-Hydroxypimeloyl-CoA + NAD+ <=> 3-Oxopimeloyl-CoA + NADH + H+ (R05305, EC 1.1.1.35). Catalysed by 3-hydroxyacyl-CoA dehydrogenase: AJGP001_05695.
* 3-Oxopimeloyl-CoA => Glutaryl-CoA. 3-Oxopimeloyl-CoA + CoA <=> Glutaryl-CoA + Acetyl-CoA (R05586, EC 2.3.1.16). Catalysed by acetyl-CoA acyltransferase: AJGP001_02365, AJGP001_05700.
* Crotonoyl-CoA => (S)-3-Hydroxybutanoyl-CoA. (S)-3-Hydroxybutanoyl-CoA <=> Crotonoyl-CoA + H2O (R03026, EC 4.2.1.17). Catalysed by enoyl-CoA hydratase: AJGP001_06975.
* (S)-3-Hydroxybutanoyl-CoA => Acetoacetyl-CoA. (S)-3-Hydroxybutanoyl-CoA + NADP+ <=> Acetoacetyl-CoA + NADPH + H+ (R01976, EC 1.1.1.157). Catalysed by 3-hydroxybutyryl-CoA dehydrogenase: AJGP001_14060.
* Acetoacetyl-CoA => Acetyl-CoA. 2 Acetyl-CoA <=> CoA + Acetoacetyl-CoA (R00238, EC 2.3.1.16, 2.3.1.9). Catalysed by acetyl-CoA C-acetyltransferase: AJGP001_10595, AJGP001_14065; acetyl-CoA acyltransferase: AJGP001_02365, AJGP001_05700.
* Glutaryl-CoA => Glutaconyl-1-CoA. Glutaryl-CoA + Acceptor <=> Glutaconyl-1-CoA + Reduced acceptor (R05579, EC 1.3.99.32). Catalysed by glutaryl-CoA dehydrogenase (non-decarboxylating): AJGP001_04045.
* 3-Sulfocatechol => 2-Hydroxymuconate. 3-Sulfocatechol + Oxygen + H2O <=> 2-Hydroxymuconate + Sulfite (R07795, EC 1.13.11.2). Catalysed by catechol 2,3-dioxygenase: AJGP001_02075.

[Compounds on the reference map, across all species]
Pyruvate; Acetyl-CoA; Oxaloacetate; Acetaldehyde; Catechol; Succinyl-CoA; Phenol; 4-Hydroxybenzoate; Benzoate; 2,3-Dihydroxybenzoate; 3,4-Dihydroxybenzoate; Acetoacetyl-CoA; Benzoyl-CoA; Glutaryl-CoA; Hydroquinone; 3-Hydroxybenzoate; 2-Hydroxy-2,4-pentadienoate; 2,5-Dihydroxybenzoate; 2-Hydroxymuconate semialdehyde; 3-Oxoadipate; Crotonoyl-CoA; Pimeloyl-CoA; (S)-3-Hydroxybutanoyl-CoA; 3-Carboxy-cis,cis-muconate; 2-Carboxy-2,5-dihydro-5-oxofuran-2-acetate; Benzene; Resorcinol; 2-Maleylacetate; 3-Oxoadipyl-CoA; Glutaconyl-1-CoA; cis,cis-Muconate; 2-Hydroxymuconate; 4-Methoxybenzoate; Benzene-1,2,4-triol; 4-Hydroxybenzoyl-CoA; gamma-Oxalocrotonate; 2-Oxo-2,3-dihydrofuran-5-acetate; 4-Hydroxy-2-oxopentanoate; 2-Pyrone-4,6-dicarboxylate; 3-Hydroxy-cis,cis-muconate; 4-Oxocyclohexanecarboxylate; cis-1,2-Dihydrobenzene-1,2-diol; 4-Carboxy-4-hydroxy-2-oxoadipate; (1E,3E)-4-Hydroxybuta-1,3-diene-1,2,4-tricarboxylate; trans-4-Hydroxycyclohexanecarboxylate; (1E)-4-Oxobut-1-ene-1,2,4-tricarboxylate; 3-Carboxy-2-hydroxymuconate semialdehyde; 4-Carboxy-2-hydroxymuconate semialdehyde; 3-Carboxy-2,5-dihydro-5-oxofuran-2-acetate; 2-Hydroxy-2-hydropyrone-4,6-dicarboxylate; Parapyruvate; 4-Methylene-2-oxoglutarate; (1R,6S)-1,6-Dihydroxycyclohexa-2,4-diene-1-carboxylate; Cyclohexa-1,5-diene-1-carbonyl-CoA; 2-Aminobenzenesulfonate; 3-Sulfocatechol; 3-Hydroxypimeloyl-CoA; 3-Oxopimeloyl-CoA; 6-Carboxyhex-2-enoyl-CoA; 6-Hydroxycyclohex-1-ene-1-carbonyl-CoA; Cyclohexa-2,5-diene-1-carbonyl-CoA; Cyclohexa-1,4-diene-1-carbonyl-CoA; Cyclohex-1-ene-1-carbonyl-CoA; 2-Hydroxycyclohexane-1-carbonyl-CoA; 2-Oxocyclohexane-1-carbonyl-CoA; 6-Oxocyclohex-1-ene-1-carbonyl-CoA; Cyclohexane-1-carboxylate; Cyclohexane-1-carbonyl-CoA; 5-Carboxy-2-pentenoyl-CoA; (S)-5-Oxo-2,5-dihydrofuran-2-acetate; 3,4-Didehydroadipyl-CoA; 3,4-Didehydroadipyl-CoA semialdehyde; 2,3-Epoxy-2,3-dihydrobenzoyl-CoA; 2,6-Dihydroxybenzoate; cis-4-Hydroxycyclohexane-1-carboxylate; 4-Oxocyclohex-2-ene-1-carboxylate; 4-Oxocyclohex-2,5-dienecarboxylate

Name of this pathway: Benzoate degradation - Planococcus faecalis
KEGG pathway pfae00362
Class: Metabolism > Xenobiotics biodegradation and metabolism

[Related pathways]
* Glycolysis / Gluconeogenesis; Citrate cycle (TCA cycle); Tyrosine metabolism; Phenylalanine metabolism; Chlorocyclohexane and chlorobenzene degradation; Aminobenzoate degradation; Folate biosynthesis
